Glutathione biosynthesis in Rhizophagus clarus

Class: Sulfur metabolism. Proteins placed by automatic annotation (unreviewed entries).

Sub-pathway: glutathione from L-cysteine and L-glutamate
Step 2 of 2: glutathione synthase (EC 6.3.2.3). Genes: RclHR1_03500014 (A0A2Z6RQV3)
  gamma-L-glutamyl-L-cysteine + glycine + ATP = glutathione + ADP + phosphate + H(+) [RHEA:13557]

Not placed at a step:
Other members. Genes: RclHR1_10480002 (A0A2Z6Q1P5), RclHR1_08750001 (A0A2Z6SGU1)
